93222.14 (emmamglass/ProbioticsAndWomensHealth): Histidine metabolism
Organism: Pandoraea sputorum
18 reactions and 35 genes.
The model file names no subsystems; reactions are grouped by the subsystem or pathway that their identifiers have in BiGG, VMH, KEGG or MetaCyc, so a group may be only a fragment of its pathway.
Gene identifiers with a prefix, such as pspu:NA29_15625, appear to be sequence matches in KEGG and can belong to other species.

1. 4-imidazolone-5-propanoate amidohydrolase, EC 3.5.2.7
   4-Imidazolone-5-propanoate + H2O → N-Formimino-L-glutamate  (cytosol)
   Genes: pspu:NA29_15625

2. 4,5-Dihydro-4-oxo-5-imidazolepropanoate hydro-lyase, EC 4.2.1.49
   4-Imidazolone-5-propanoate ⇌ H2O + Urocanate  (cytosol)
   Genes: pspu:NA29_15640 or rsa:RSal33209_1322

3. N-Methylhistamine:Oxygen Oxidoreductase (Deaminating) (Copper-Containing), EC 1.4.3.4
   3-Methylhistamine + H2O + O2 → Methylimidazoleacetaldehyde + NH3 + H2O2  (cytosol)
   Genes: dsw:QR90_11120 or pspu:NA29_21510

4. N-Formyl-L-glutamate amidohydrolase, EC 3.5.1.68
   N-Formyl-L-glutamate + H2O ⇌ L-Glutamate + Formate  (cytosol)
   Genes: asw:CVS48_15960 or pspu:NA29_22860 or pspu:NA29_06615

5. N-Formimino-L-glutamate formiminohydrolase, EC 3.5.3.8
   L-Glutamate + Formamide → N-Formimino-L-glutamate + H2O  (cytosol)
   Genes: pspu:NA29_15620 or pspu:NA29_10080

6. 5-Amino-2-oxopentanoate:2-oxoglutarate aminotransferase, EC 2.6.1.9
   imidazole acetol-phosphate + L-Glutamate ⇌ L-histidinol-phosphate + 2-Oxoglutarate  (cytosol)
   Genes: pspu:NA29_02390 or pspu:NA29_18885

7. HISTIDPHOS-RXN, EC 3.1.3.15
   H2O + L-histidinol-phosphate → Phosphate + L-Histidinol  (cytosol)
   Genes: pspu:NA29_20675

8. Histidinol dehydrogenase, EC 1.1.1.23
   L-Histidinol + NAD ⇌ NADH + H+ + L-Histidinal  (cytosol)
   Genes: pspu:NA29_02400

9. Histidinal dehydrogenase, EC 1.1.1.23
   L-Histidinal + H2O + NAD ⇌ NADH + 2 H+ + L-Histidine  (cytosol)
   Genes: pspu:NA29_02400

10. L-Histidine Ammonia-Lyase (Urocanate-Forming), EC 4.3.1.3
   L-Histidine → Urocanate + NH3  (cytosol)
   Genes: pspu:NA29_15635 or cof:FOZ74_06770

11. S-adenosyl-L-methionine:L-histidine Nalpha-methyltransferase, EC 2.1.1.44
   3 S-Adenosyl-L-methionine + L-Histidine ⇌ Hercynine + 3 S-Adenosyl-homocysteine + 3 H+  (cytosol)
   Genes: snj:A7E77_06940 or scl:sce7073

12. Imidazole acetaldehyde:NAD+ oxidoreductase, EC 1.2.1.3
   Imidazole acetaldehyde + H2O + NAD ⇌ 4-Imidazoleacetate + NADH + 2 H+  (cytosol)
   Genes: pspu:NA29_07465 or pox:MB84_11100 or pspu:NA29_10805 or bxe:Bxe_A0172 or pspu:NA29_17045 or sld:T261_0279 or cnc:CNE_BB1p05400

13. Phosphoribosyladenosine Triphosphate:Pyrophosphate Phosphoribosyltransferase, EC 2.4.2.17
   ATP + PRPP → PPi + H+ + Phosphoribosyl-ATP  (cytosol)
   Genes: pspu:NA29_18515 or pspu:NA29_02405

14. Phosphoribosyl-Atp Pyrophosphatase, EC 3.6.1.31
   Phosphoribosyl-ATP + H2O → Phosphoribosyl-AMP + PPi + 2 H+  (cytosol)
   Genes: vff:VITFI_CDS0187 or pspu:NA29_02355

15. 1-(5-phospho-D-ribosyl)-AMP 1,6-hydrolase, EC 3.5.4.19
   H2O + Phosphoribosyl-AMP ⇌ phosphoribosylformiminoaicar-phosphate  (cytosol)
   Genes: vff:VITFI_CDS0187 or pspu:NA29_02360

16. 1-(5-Phosphoribosyl)-5-[(5-Phosphoribosylamino)Methylideneamino]Imidazole-4-Carboxamide Ketol-Isomerase, EC 5.3.1.16
   phosphoribosylformiminoaicar-phosphate ⇌ phosphoribulosylformimino-AICAR-phosphate  (cytosol)
   Genes: pspu:NA29_02370

17. GLUTAMIDOTRANS-RXN, EC 2.4.2.-, 4.1.3.-, 4.3.2.10
   phosphoribulosylformimino-AICAR-phosphate + L-Glutamine → D-erythro-imidazol-glycerol-phosphate + L-Glutamate + H+ + AICAR  (cytosol)
   Genes: pspu:NA29_02375 or rsy:RSUY_05230 or pspu:NA29_02365

18. D-erythro-1-(Imidazol-4-yl)glycerol 3-phosphate hydro-lyase, EC 4.2.1.19
   D-erythro-imidazol-glycerol-phosphate → H2O + imidazole acetol-phosphate  (cytosol)
   Genes: pspu:NA29_02385

Genes: pspu:NA29_15635, cof:FOZ74_06770, pspu:NA29_02375, rsy:RSUY_05230, pspu:NA29_02365, pspu:NA29_15625, vff:VITFI_CDS0187, pspu:NA29_02355, pspu:NA29_02360, pspu:NA29_15640, rsa:RSal33209_1322, dsw:QR90_11120, pspu:NA29_21510, pspu:NA29_15620, pspu:NA29_10080, pspu:NA29_02390, pspu:NA29_18885, asw:CVS48_15960, pspu:NA29_22860, pspu:NA29_06615, snj:A7E77_06940, scl:sce7073, pspu:NA29_02400, pspu:NA29_07465, pox:MB84_11100, pspu:NA29_10805, bxe:Bxe_A0172, pspu:NA29_17045, sld:T261_0279, cnc:CNE_BB1p05400, pspu:NA29_02385, pspu:NA29_18515, pspu:NA29_02405, pspu:NA29_20675, pspu:NA29_02370